Organism: Limoniibacter endophyticus. Proteins placed by automatic annotation (unreviewed entries).

Sub-pathway: L-ornithine and urea from L-arginine
Step 1 of 1: arginase (EC 3.5.3.1). Genes: arcA (GCM10010136_34680, A0A8J3GHT2)
  L-arginine + H2O = urea + L-ornithine [RHEA:20569]

Pathway: urea cycle (nitrogen metabolism) in Limoniibacter endophyticus.
